2-deoxy-D-ribose 1-phosphate degradation in Neisseria animaloris

Class: Carbohydrate degradation. Proteins placed by automatic annotation (unreviewed entries).

Sub-pathway: D-glyceraldehyde 3-phosphate and acetaldehyde from 2-deoxy-alpha-D-ribose 1-phosphate
Step 2 of 2: deoxyribose-phosphate aldolase (EC 4.1.2.4). Genes: deoC1 (NCTC12227_01315, A0A448UCE6)
  2-deoxy-D-ribose 5-phosphate = D-glyceraldehyde 3-phosphate + acetaldehyde [RHEA:12821]
